Selenocysteinyl-tRNA(Sec) biosynthesis in Streptomyces lincolnensis

Class: Aminoacyl-tRNA biosynthesis. Proteins placed by automatic annotation (unreviewed entries).

Sub-pathway: L-seryl-tRNA(Sec) from L-serine and tRNA(Sec)
Step 1 of 1: serine--tRNA ligase (EC 6.1.1.11). Genes: serS (SLINC_4197, A0A1B1MCW0)
  tRNA(Ser) + L-serine + ATP = L-seryl-tRNA(Ser) + AMP + diphosphate + H(+) [RHEA:12292]
  tRNA(Sec) + L-serine + ATP = L-seryl-tRNA(Sec) + AMP + diphosphate + H(+) [RHEA:42580]
